Hopanoid biosynthesis in Nocardia panacis

Class: Secondary metabolite biosynthesis. Proteins placed by automatic annotation (unreviewed entries).

Other members. Genes: D5S18_34115 (A0A3A4K341)
